Organism: Porphyromonas uenonis 60-3. Proteins placed by automatic annotation (unreviewed entries).

Sub-pathway: L-homoserine from L-aspartate
Step 1 of 3: aspartate kinase (EC 2.7.2.4). Genes: lysC (PORUE0001_0846, C2MC69)
  L-aspartate + ATP = 4-phospho-L-aspartate + ADP [RHEA:23776]
Step 2 of 3: aspartate-semialdehyde dehydrogenase (EC 1.2.1.11). Genes: asd (PORUE0001_0938, C2ME23)
  L-aspartate 4-semialdehyde + phosphate + NADP(+) = 4-phospho-L-aspartate + NADPH + H(+) [RHEA:24284]

Pathway: L-methionine biosynthesis via de novo pathway (amino-acid biosynthesis) in Porphyromonas uenonis 60-3.
